EMBL GEMs Corynebacterium nuruki S6 4: Other Amino Acid Metabolism
Organism: Corynebacterium nuruki S6 4
3 reactions and 5 genes.
The model file names no subsystems; reactions are grouped by the subsystem or pathway that their identifiers have in BiGG, VMH, KEGG or MetaCyc, so a group may be only a fragment of its pathway.

1. Amidase, EC 3.5.1.4
   H2O + Acetamide => Acetate + Ammonium  (cytosol)
   Genes: WP_010118422.1

2. Choline dehydrogenase, EC 1.1.1.1
   Choline + NAD+ => Betaine aldehyde + H+ + NADH  (cytosol)
   Genes: WP_010118707.1 or WP_010121779.1

3. D amino acid oxidase, EC 1.4.3.3
   D-Alanine + H2O + O2 => Hydrogen peroxide + Ammonium + Pyruvate  (cytosol)
   Genes: WP_010121340.1 or WP_010122450.1

Genes: WP_010118422.1, WP_010118707.1, WP_010121779.1, WP_010121340.1, WP_010122450.1